# Coenzyme metabolism > iron-sulfur cluster assembly machineries > cytosolic CIA system > transfer phase > CIA2/AE7 component

Organism: Ostreococcus lucimarinus
Source: MapMan bin assignment (Mercator4 X4, Ensembl Plants 39)

Genes assigned to this bin (1):
- OSTLU_8524 (predicted protein)

Identifier: 7.11.3.2.2
Parent bin: Coenzyme metabolism > iron-sulfur cluster assembly machineries > cytosolic CIA system > transfer phase
